Organism: Erwinia psidii. Proteins placed by automatic annotation (unreviewed entries).

Sub-pathway: D-ribose 5-phosphate from D-ribulose 5-phosphate (non-oxidative stage)
Step 1 of 1: ribose-5-phosphate isomerase (EC 5.3.1.6). Genes: rpiA (EB241_17465, A0A3N6S7F3)
  aldehydo-D-ribose 5-phosphate = D-ribulose 5-phosphate [RHEA:14657]

Sub-pathway: D-glyceraldehyde 3-phosphate and beta-D-fructose 6-phosphate from D-ribose 5-phosphate and D-xylulose 5-phosphate (non-oxidative stage)
Step 2 of 3: transaldolase (EC 2.2.1.2). Genes: tal (EB241_04415, A0A3N6SE53), tal (EB241_01790, A0A3N6SJC7)
  D-sedoheptulose 7-phosphate + D-glyceraldehyde 3-phosphate = D-erythrose 4-phosphate + beta-D-fructose 6-phosphate [RHEA:17053]

Sub-pathway: D-ribulose 5-phosphate from D-glucose 6-phosphate (oxidative stage)
Step 1 of 3: glucose-6-phosphate dehydrogenase (NADP(+)) (EC 1.1.1.49); glucose-6-phosphate dehydrogenase [NAD(P)(+)] (EC 1.1.1.363). Genes: zwf (EB241_05545, A0A3N6S0Y8)
  D-glucose 6-phosphate + NADP(+) = 6-phospho-D-glucono-1,5-lactone + NADPH + H(+) [RHEA:15841]
Step 2 of 3: 6-phosphogluconolactonase (EC 3.1.1.31). Genes: pgl (EB241_11310, A0A3N6S0L2)
  6-phospho-D-glucono-1,5-lactone + H2O = 6-phospho-D-gluconate + H(+) [RHEA:12556]
Step 3 of 3: phosphogluconate dehydrogenase (NADP(+)-dependent, decarboxylating) (EC 1.1.1.44). Genes: gndA (EB241_00190, A0A3N6V3U6)
  6-phospho-D-gluconate + NADP(+) = D-ribulose 5-phosphate + CO2 + NADPH [RHEA:10116]

Pathway: pentose phosphate pathway (carbohydrate degradation) in Erwinia psidii.
